Organism: Capsicum annuum
Source: MapMan bin assignment (PLAZA 5.0)

Genes assigned to this bin (1):
- CAN.G1921.8

MapMan bin: Redox homeostasis > thiol-based redox regulation > thioredoxin activities > F-type thioredoxin
Identifier: 10.4.3.1
Parent bin: Redox homeostasis > thiol-based redox regulation > thioredoxin activities
